Pathway: Pyrimidine metabolism - Candidatus Cloacimonas acidaminovorans
KEGG pathway caci00240
Organism: Candidatus Cloacimonas acidaminovorans (Prokaryotes > Bacteria > Cloacimonadota > Cloacimonas)
Derived from the reference map by orthology, which does not show that the pathway is active here.
Class: Metabolism > Nucleotide metabolism

Pyrimidine ribonucleotide biosynthesis, UMP => UDP/UTP,CDP/CTP (module M00052, complete in this genome):
Step 1: UMP <=> UDP. ATP + UMP <=> ADP + UDP (R00158, EC 2.7.4.22). Catalysed by uridylate kinase: pyrH (CLOAM1888).
Step 2: UDP <=> UTP. ATP + UDP <=> ADP + UTP (R00156, EC 2.7.4.6). Catalysed by nucleoside-diphosphate kinase: ndk (CLOAM0822).
Step 3: UTP => CTP. ATP + UTP + Ammonia <=> ADP + Orthophosphate + CTP (R00571, EC 6.3.4.2). Catalysed by CTP synthase: pyrG (CLOAM0808). Alternatively: ATP + UTP + L-Glutamine + H2O <=> ADP + Orthophosphate + CTP + L-Glutamate (R00573, EC 6.3.4.2). Catalysed by CTP synthase: pyrG.
Step 4: CTP <=> CDP. ATP + CDP <=> ADP + CTP (R00570, EC 2.7.4.6). Catalysed by nucleoside-diphosphate kinase: ndk.

De novo pyrimidine biosynthesis, glutamine (+ PRPP) => UMP (module M00051, partly present):
Step 1: L-Glutamine => Carbamoyl phosphate. 2 ATP + L-Glutamine + HCO3- + H2O <=> 2 ADP + Orthophosphate + L-Glutamate + Carbamoyl phosphate (R00575, EC 6.3.5.5). Catalysed by carbamoyl-phosphate synthase large subunit: CLOAM1784.
Step 2: Carbamoyl phosphate => N-Carbamoyl-L-aspartate. Carbamoyl phosphate + L-Aspartate <=> Orthophosphate + N-Carbamoyl-L-aspartate (R01397, EC 2.1.3.2). Catalysed by aspartate carbamoyltransferase catalytic subunit: pyrB (CLOAM1311).
Step 3: N-Carbamoyl-L-aspartate <=> (S)-Dihydroorotate. (S)-Dihydroorotate + H2O <=> N-Carbamoyl-L-aspartate (R01993, EC 3.5.2.3). Catalysed by dihydroorotase: pyrC (CLOAM1310).
Step 4: (S)-Dihydroorotate <=> Orotate. (S)-Dihydroorotate + NAD+ <=> Orotate + H+ + NADH (R01869, EC 1.3.1.14). Catalysed by dihydroorotate dehydrogenase electron transfer subunit: pyrK (CLOAM1309); dihydroorotate dehydrogenase (NAD+) catalytic subunit: pyrD (CLOAM1308).
Step 5: Orotate + 5-Phospho-alpha-D-ribose 1-diphosphate <=> Orotidine 5'-phosphate. Orotidine 5'-phosphate + Diphosphate <=> Orotate + 5-Phospho-alpha-D-ribose 1-diphosphate (R01870, EC 2.4.2.10). Catalysed by orotate phosphoribosyltransferase: CLOAM1005.
Step 6: Orotidine 5'-phosphate => UMP. Orotidine 5'-phosphate <=> UMP + CO2 (R00965, EC 4.1.1.23). Catalysed by orotidine-5'-phosphate decarboxylase: pyrF (CLOAM1720).

Pyrimidine deoxyribonucleotide biosynthesis, UDP => dTTP (module M00938, partly present):
Step 1: UDP => dUDP. dUDP + Thioredoxin disulfide + H2O <=> Thioredoxin + UDP (R02018, EC 1.17.4.1). Catalysed by ribonucleoside-diphosphate reductase alpha chain: CLOAM0913.
Step 2: dUDP <=> dUTP. ATP + dUDP <=> ADP + dUTP (R02331, EC 2.7.4.6). Catalysed by nucleoside-diphosphate kinase: ndk.
Step 3: dUTP => dUMP. dUTP + H2O <=> dUMP + Diphosphate (R02100, EC 3.6.1.23). Catalysed by dUTP diphosphatase: dut (CLOAM0327).
Step 4: dUMP => dTMP. Reaction R02101 or R06613. No gene is listed for this step.
Step 5: dTMP => dTDP. ATP + dTMP <=> ADP + dTDP (R02094, EC 2.7.4.9). Catalysed by dTMP kinase: tmk (CLOAM0356).
Step 6: dTDP <=> dTTP. ATP + dTDP <=> ADP + dTTP (R02093, EC 2.7.4.6). Catalysed by nucleoside-diphosphate kinase: ndk.

Deoxyribonucleotide biosynthesis, ADP/GDP/CDP/UDP => dATP/dGTP/dCTP/dUTP (module M00053, partly present):
Step 1: ADP => dADP. dADP + Thioredoxin disulfide + H2O <=> Thioredoxin + ADP (R02017, EC 1.17.4.1). Catalysed by ribonucleoside-diphosphate reductase alpha chain: CLOAM0913.
Step 2: dADP => dATP. ATP + dADP <=> ADP + dATP (R01137, EC 2.7.4.6). Catalysed by nucleoside-diphosphate kinase: ndk.
Step 3: New starting compound: GDP => dGDP. dGDP + Thioredoxin disulfide + H2O <=> GDP + Thioredoxin (R02019, EC 1.17.4.1). Catalysed by ribonucleoside-diphosphate reductase alpha chain: CLOAM0913.
Step 4: dGDP => dGTP. ATP + dGDP <=> ADP + dGTP (R01857, EC 2.7.4.6). Catalysed by nucleoside-diphosphate kinase: ndk.
Step 5: New starting compound: CDP => dCDP. dCDP + Thioredoxin disulfide + H2O <=> Thioredoxin + CDP (R02024, EC 1.17.4.1). Catalysed by ribonucleoside-diphosphate reductase alpha chain: CLOAM0913.
Step 6: dCDP <=> dCTP. ATP + dCDP <=> ADP + dCTP (R02326, EC 2.7.4.6). Catalysed by nucleoside-diphosphate kinase: ndk.
Step 7: New starting compound: UDP => dUDP. Reaction R02018 (CLOAM0913), as in step 1 of module M00938.
Step 8: dUDP <=> dUTP. Reaction R02331 (ndk), as in step 2 of module M00938.

Further reactions:
Uracil <=> 5,6-Dihydrouracil. 5,6-Dihydrouracil + NADP+ <=> Uracil + NADPH + H+ (R00978, EC 1.3.1.2). Catalysed by dihydropyrimidine dehydrogenase (NADP+): CLOAM1631.
Thymine <=> (R)-5,6-Dihydrothymine. (R)-5,6-Dihydrothymine + NADP+ <=> Thymine + NADPH + H+ (R01415, EC 1.3.1.2). Catalysed by dihydropyrimidine dehydrogenase (NADP+): CLOAM1631.
Uracil => UMP. UMP + Diphosphate <=> Uracil + 5-Phospho-alpha-D-ribose 1-diphosphate (R00966, EC 2.4.2.9). Catalysed by pyrimidine operon attenuation protein / uracil phosphoribosyltransferase: pyrR (CLOAM1719).
UMP => Uridine. UMP + H2O <=> Uridine + Orthophosphate (R00963, EC 3.1.3.5). Catalysed by 5'/3'-nucleotidase: surE (CLOAM1168); 5'-nucleotidase / UDP-sugar diphosphatase: CLOAM0524.
Uridine => UMP. ATP + Uridine <=> ADP + UMP (R00964, EC 2.7.1.48). Catalysed by uridine kinase: CLOAM0819, udk (CLOAM1303).
Uracil <=> Pseudouridine 5'-phosphate. Uracil + D-Ribose 5-phosphate <=> Pseudouridine 5'-phosphate + H2O (R01055, EC 4.2.1.70). Catalysed by pseudouridylate synthase: indA (CLOAM0999).
Uridine => UMP. UTP + Uridine <=> UDP + UMP (R00967). Catalysed by uridine kinase: CLOAM0819, udk.
Uridine => UMP. GTP + Uridine <=> GDP + UMP (R00968, EC 2.7.1.48). Catalysed by uridine kinase: CLOAM0819, udk.
Uridine => UMP. ITP + Uridine <=> IDP + UMP (R00970). Catalysed by uridine kinase: CLOAM0819, udk.
Uridine <=> Uracil. Uridine + Orthophosphate <=> Uracil + alpha-D-Ribose 1-phosphate (R01876, EC 2.4.2.2). Catalysed by pyrimidine-nucleoside phosphorylase: deoA (CLOAM1645); purine/pyrimidine-nucleoside phosphorylase: yaiE (CLOAM1647).
Uridine => UMP. dGTP + Uridine <=> dGDP + UMP (R01880). Catalysed by uridine kinase: CLOAM0819, udk.
Uridine => UMP. dTTP + Uridine <=> dTDP + UMP (R02097). Catalysed by uridine kinase: CLOAM0819, udk.
Uridine => UMP. dCTP + Uridine <=> dCDP + UMP (R02327). Catalysed by uridine kinase: CLOAM0819, udk.
Uridine => UMP. dUTP + Uridine <=> dUDP + UMP (R02332). Catalysed by uridine kinase: CLOAM0819, udk.
dUMP => dUDP. ATP + dUMP <=> ADP + dUDP (R02098, EC 2.7.4.9). Catalysed by dTMP kinase: tmk.
dUMP => Deoxyuridine. dUMP + H2O <=> Deoxyuridine + Orthophosphate (R02102, EC 3.1.3.5). Catalysed by 5'/3'-nucleotidase: surE; 5'-nucleotidase / UDP-sugar diphosphatase: CLOAM0524.
Deoxyuridine => dUMP. ATP + Deoxyuridine <=> ADP + dUMP (R02099, EC 2.7.1.21). Catalysed by thymidine kinase: tdk (CLOAM0402).
Deoxyuridine <=> Uracil. Deoxyuridine + Orthophosphate <=> Uracil + 2-Deoxy-D-ribose 1-phosphate (R02484, EC 2.4.2.2). Catalysed by pyrimidine-nucleoside phosphorylase: deoA.
dTMP => Thymidine. dTMP + H2O <=> Thymidine + Orthophosphate (R01569, EC 3.1.3.5). Catalysed by 5'/3'-nucleotidase: surE; 5'-nucleotidase / UDP-sugar diphosphatase: CLOAM0524.
Thymidine => dTMP. ATP + Thymidine <=> ADP + dTMP (R01567, EC 2.7.1.21). Catalysed by thymidine kinase: tdk.
Thymidine <=> Thymine + 2-Deoxy-D-ribose 1-phosphate. Thymidine + Orthophosphate <=> Thymine + 2-Deoxy-D-ribose 1-phosphate (R01570, EC 2.4.2.2). Catalysed by pyrimidine-nucleoside phosphorylase: deoA; purine/pyrimidine-nucleoside phosphorylase: yaiE.
dTTP => dTMP. dTTP + H2O <=> dTMP + Diphosphate (R11323, EC 3.6.1.-). Catalysed by nucleoside triphosphate pyrophosphatase: maf (CLOAM0993).
UTP => UMP. UTP + H2O <=> UMP + Diphosphate (R00662, EC 3.6.1.-). Catalysed by nucleoside triphosphate pyrophosphatase: maf.
UTP => dUTP. UTP + Formate <=> dUTP + CO2 + H2O (R11635, EC 1.1.98.6). Catalysed by ribonucleoside-triphosphate reductase (formate): nrdD (CLOAM1253).
CTP => CMP. CTP + H2O <=> CMP + Diphosphate (R00515, EC 3.6.1.-). Catalysed by nucleoside triphosphate pyrophosphatase: maf.
Cytosine <=> Cytidine. Cytidine + Orthophosphate <=> Cytosine + alpha-D-Ribose 1-phosphate (R02296, EC 2.4.2.2). Catalysed by pyrimidine-nucleoside phosphorylase: deoA; purine/pyrimidine-nucleoside phosphorylase: yaiE.
Cytidine => CMP. ATP + Cytidine <=> ADP + CMP (R00513, EC 2.7.1.48). Catalysed by uridine kinase: CLOAM0819, udk.
CMP => Cytidine. CMP + H2O <=> Cytidine + Orthophosphate (R00511, EC 3.1.3.5). Catalysed by 5'/3'-nucleotidase: surE; 5'-nucleotidase / UDP-sugar diphosphatase: CLOAM0524.
Cytidine => CMP. UTP + Cytidine <=> UDP + CMP (R00516). Catalysed by uridine kinase: CLOAM0819, udk.
dCMP => dUMP. dCMP + H2O <=> dUMP + Ammonia (R01663, EC 3.5.4.12). Catalysed by dCMP deaminase: CLOAM1358.
dCMP => Deoxycytidine. dCMP + H2O <=> Deoxycytidine + Orthophosphate (R01664, EC 3.1.3.5). Catalysed by 5'/3'-nucleotidase: surE; 5'-nucleotidase / UDP-sugar diphosphatase: CLOAM0524.
2'-Deoxy-5-hydroxymethylcytidine-5'-diphosphate => 2'-Deoxy-5-hydroxymethylcytidine-5'-triphosphate. 2'-Deoxy-5-hydroxymethylcytidine-5'-diphosphate + ATP <=> 2'-Deoxy-5-hydroxymethylcytidine-5'-triphosphate + ADP (R00139, EC 2.7.4.6). Catalysed by nucleoside-diphosphate kinase: ndk.
Deoxycytidine => Deoxyuridine. Deoxycytidine + H2O <=> Deoxyuridine + Ammonia (R02485, EC 3.5.4.5). Catalysed by cytidine deaminase: cdd (CLOAM1514).
Cytidine => CMP. GTP + Cytidine <=> GDP + CMP (R00517, EC 2.7.1.48). Catalysed by uridine kinase: CLOAM0819, udk.
Cytidine => CMP. dATP + Cytidine <=> dADP + CMP (R01548). Catalysed by uridine kinase: CLOAM0819, udk.
Cytidine => Uridine. Cytidine + H2O <=> Uridine + Ammonia (R01878, EC 3.5.4.5). Catalysed by cytidine deaminase: cdd.
Cytidine => CMP. dGTP + Cytidine <=> dGDP + CMP (R02091). Catalysed by uridine kinase: CLOAM0819, udk.
Cytidine => CMP. dCTP + Cytidine <=> dCDP + CMP (R02371). Catalysed by uridine kinase: CLOAM0819, udk.
Cytidine => CMP. dUTP + Cytidine <=> dUDP + CMP (R02372). Catalysed by uridine kinase: CLOAM0819, udk.
CTP => dCTP. CTP + Formate <=> dCTP + CO2 + H2O (R11636, EC 1.1.98.6). Catalysed by ribonucleoside-triphosphate reductase (formate): nrdD.
2',3'-Cyclic UMP => 3'-UMP. 2',3'-Cyclic UMP + H2O <=> 3'-UMP (R03538, EC 3.1.4.16). Catalysed by 2',3'-cyclic-nucleotide 2'-phosphodiesterase: CLOAM0538.
3'-UMP => Uridine. 3'-UMP + H2O <=> Uridine + Orthophosphate (R01877, EC 3.1.3.6). Catalysed by 5'/3'-nucleotidase: surE.
2',3'-Cyclic CMP => 3'-CMP. 2',3'-Cyclic CMP + H2O <=> 3'-CMP (R03929, EC 3.1.4.16). Catalysed by 2',3'-cyclic-nucleotide 2'-phosphodiesterase: CLOAM0538.
3'-CMP => Cytidine. 3'-CMP + H2O <=> Cytidine + Orthophosphate (R02370, EC 3.1.3.6). Catalysed by 5'/3'-nucleotidase: surE.

Modules complete in this genome:
Pyrimidine ribonucleotide biosynthesis, UMP => UDP/UTP,CDP/CTP (M00052)
